A KEGG organism pathway
Organism: Leptospira borgpetersenii L550 (Prokaryotes > Bacteria > Spirochaetota > Leptospira)
Derived from the reference map by orthology, which does not show that the pathway is active here.

Reactions
- 1-Hydroxymethylnaphthalene => 1-Naphthaldehyde. 1-Hydroxymethylnaphthalene + NAD+ <=> 1-Naphthaldehyde + NADH + H+ (R06917, EC 1.1.1.1). Catalysed by alcohol dehydrogenase, propanol-preferring: LBL_0749.
- (2-Naphthyl)methanol => 2-Naphthaldehyde. (2-Naphthyl)methanol + NAD+ <=> 2-Naphthaldehyde + NADH + H+ (R06927, EC 1.1.1.1). Catalysed by alcohol dehydrogenase, propanol-preferring: LBL_0749.

This pathway is Naphthalene degradation - Leptospira borgpetersenii L550.
KEGG pathway lbl00626
Class: Metabolism > Xenobiotics biodegradation and metabolism
